EMBL GEMs Azospirillum thiophilum BV S: Glyoxylate and dicarboxylate metabolism
Organism: Azospirillum thiophilum BV S
3 reactions and 6 genes.
The model file names no subsystems; reactions are grouped by the subsystem or pathway that their identifiers have in BiGG, VMH, KEGG or MetaCyc, so a group may be only a fragment of its pathway.

1. Glycolate oxidase, EC 1.1.3.15
   Glycolate + O2 → Glyoxylate + Hydrogen peroxide  (cytosol)
   Genes: WP_045581742.1 and WP_045581743.1 and WP_045581744.1

2. Glyoxylate oxidase
   Glyoxylate + H2O + NAD+ → 2 H+ + NADH + Oxalate  (cytosol)
   Genes: WP_045583620.1 or WP_045584379.1

3. Glycine oxidase, EC 1.4.3.19, 1.4.3.3
   Glycine + H2O + O2 → Glyoxylate + Hydrogen peroxide + Ammonium  (cytosol)
   Genes: WP_045585918.1